Organism: Daucus carota
Source: MapMan bin assignment (PLAZA 5.0)

Genes assigned to this bin (2):
- DCAR_015537
- DCAR_006060

MapMan bin: Secondary metabolism > terpenoids > methylerythritol phosphate (MEP) pathway > 4-hydroxy-3-methylbut-2-enyl diphosphate synthase
Identifier: 9.1.2.7
Parent bin: Secondary metabolism > terpenoids > methylerythritol phosphate (MEP) pathway
